Organism: Callithrix jacchus

Ligands in cell-cell communication lists:
- PMCH: listed by ConnectomeDB2025; inferred from the human pair; PMID 10421367, 10421368, 11375253, 11478907, 11839762

Receptor: MCHR1